Galactose metabolism in Micromonospora deserti

Class: Carbohydrate metabolism. Proteins placed by automatic annotation (unreviewed entries).

Member: galactokinase (EC 2.7.1.6). Genes: galK (C1I99_14320, A0A2W2DDZ0)
  alpha-D-galactose + ATP = alpha-D-galactose 1-phosphate + ADP + H(+) [RHEA:13553]
Member: UDP-glucose--hexose-1-phosphate uridylyltransferase (EC 2.7.7.12). Genes: galT (C1I99_27510, A0A2W2D4Z4)
  alpha-D-galactose 1-phosphate + UDP-alpha-D-glucose = alpha-D-glucose 1-phosphate + UDP-alpha-D-galactose [RHEA:13989]
Member: UDP-glucose 4-epimerase (EC 5.1.3.2). Genes: galE (C1I99_14315, A0A2W2DZ01)
  UDP-alpha-D-glucose = UDP-alpha-D-galactose [RHEA:22168]
